# Protein homeostasis > protein quality control > ER Quality Control (ERQC) machinery > calnexin/calreticulin chaperone system

Organism: Oryza sativa ssp. japonica
Source: MapMan bin assignment (PLAZA 5.0)

Protein homeostasis > protein quality control > ER Quality Control (ERQC) machinery > calnexin/calreticulin chaperone system > CNX-CRT cycle (5):
- CRO1 (calreticulin-like)
- LOC4334675 (calreticulin-like)
- LOC4335732 (calnexin homolog)
- LOC4339262 (calreticulin-3)
- LOC9267167 (calreticulin-3)

Protein homeostasis > protein quality control > ER Quality Control (ERQC) machinery > calnexin/calreticulin chaperone system > UDP-glucose glycoprotein glucosyltransferase (UGGT) (1):
- LOC4330236 (UDP-glucose:glycoprotein glucosyltransferase)

Protein homeostasis > protein quality control > ER Quality Control (ERQC) machinery > calnexin/calreticulin chaperone system > alpha-1,2 mannosidase (MNS) (1):
- LOC4338088 (mannosyl-oligosaccharide 1,2-alpha-mannosidase MNS3)

Protein homeostasis > protein quality control > ER Quality Control (ERQC) machinery > calnexin/calreticulin chaperone system > alpha-1,2 exomannosidase (MNL) (2):
- LOC4327149 (alpha-mannosidase I MNS4)
- LOC4330685 (alpha-mannosidase I MNS5)

Identifier: 19.1.1.1
Parent bin: Protein homeostasis > protein quality control > ER Quality Control (ERQC) machinery
Child terms with annotated genes: Protein homeostasis > protein quality control > ER Quality Control (ERQC) machinery > calnexin/calreticulin chaperone system > CNX-CRT cycle (5); Protein homeostasis > protein quality control > ER Quality Control (ERQC) machinery > calnexin/calreticulin chaperone system > UDP-glucose glycoprotein glucosyltransferase (UGGT) (1); Protein homeostasis > protein quality control > ER Quality Control (ERQC) machinery > calnexin/calreticulin chaperone system > alpha-1,2 mannosidase (MNS) (1); Protein homeostasis > protein quality control > ER Quality Control (ERQC) machinery > calnexin/calreticulin chaperone system > alpha-1,2 exomannosidase (MNL) (2)
